D-ribose degradation in Mycobacterium simulans

Class: Carbohydrate metabolism. Proteins placed by automatic annotation (unreviewed entries).

Member: deoxyribokinase (EC 2.7.1.229). Genes: rbsK/rbiA (MSIMFB_03725, A0A7Z7IMC0)
  2-deoxy-D-ribose + ATP = 2-deoxy-D-ribose 5-phosphate + ADP + H(+) [RHEA:30871]
